Organism: Zoysia japonica ssp. nagirizaki
Source: MapMan bin assignment (PLAZA 5.0)

Genes assigned to this bin (3):
- Zjn_sc00011.1.g01490.1.sm.mkhc
- Zjn_sc00002.1.g10460.1.am.mkhc
- Zjn_sc00003.1.g08310.1.sm.mkhc

MapMan bin: Protein modification > targeting peptide maturation > mitochondrion > MPP mitochondrial signal peptidase heterodimer > subunit beta
Identifier: 18.11.2.2.2
Parent bin: Protein modification > targeting peptide maturation > mitochondrion > MPP mitochondrial signal peptidase heterodimer
